IMP biosynthesis via de novo pathway in Pseudozobellia thermophila

Class: Purine metabolism. Proteins placed by automatic annotation (unreviewed entries).

Sub-pathway: IMP from 5-formamido-1-(5-phospho-D-ribosyl)imidazole-4-carboxamide
Step 1 of 1: IMP cyclohydrolase (EC 3.5.4.10); phosphoribosylaminoimidazolecarboxamide formyltransferase (EC 2.1.2.3). Genes: purH (SAMN04488513_101994, A0A1M6D663)
  IMP + H2O = 5-formamido-1-(5-phospho-D-ribosyl)imidazole-4-carboxamide [RHEA:18445]
  (6R)-10-formyltetrahydrofolate + 5-amino-1-(5-phospho-beta-D-ribosyl)imidazole-4-carboxamide = 5-formamido-1-(5-phospho-D-ribosyl)imidazole-4-carboxamide + (6S)-5,6,7,8-tetrahydrofolate [RHEA:22192]

Sub-pathway: N(1)-(5-phospho-D-ribosyl)glycinamide from 5-phospho-alpha-D-ribose 1-diphosphate
Step 2 of 2: phosphoribosylamine--glycine ligase (EC 6.3.4.13). Genes: purD (SAMN04488513_101479, A0A1M6BNP5)
  5-phospho-beta-D-ribosylamine + glycine + ATP = N(1)-(5-phospho-beta-D-ribosyl)glycinamide + ADP + phosphate + H(+) [RHEA:17453]

Sub-pathway: N(2)-formyl-N(1)-(5-phospho-D-ribosyl)glycinamide from N(1)-(5-phospho-D-ribosyl)glycinamide (10-formyl THF route)
Step 1 of 1: phosphoribosylglycinamide formyltransferase 1 (EC 2.1.2.2). Genes: purN (SAMN04488513_101320, A0A1M6B839)
  N(1)-(5-phospho-beta-D-ribosyl)glycinamide + (6R)-10-formyltetrahydrofolate = N(2)-formyl-N(1)-(5-phospho-beta-D-ribosyl)glycinamide + (6S)-5,6,7,8-tetrahydrofolate + H(+) [RHEA:15053]

Sub-pathway: 5-amino-1-(5-phospho-D-ribosyl)imidazole from N(2)-formyl-N(1)-(5-phospho-D-ribosyl)glycinamide
Step 1 of 2: phosphoribosylformylglycinamidine synthase (EC 6.3.5.3). Genes: purL (SAMN04488513_102452, A0A1M6FJA4)
  N(2)-formyl-N(1)-(5-phospho-beta-D-ribosyl)glycinamide + L-glutamine + ATP + H2O = 2-formamido-N(1)-(5-O-phospho-beta-D-ribosyl)acetamidine + L-glutamate + ADP + phosphate + H(+) [RHEA:17129]
Step 2 of 2: phosphoribosylformylglycinamidine cyclo-ligase (EC 6.3.3.1). Genes: SAMN04488513_103117 (A0A1M6HNG3)
  2-formamido-N(1)-(5-O-phospho-beta-D-ribosyl)acetamidine + ATP = 5-amino-1-(5-phospho-beta-D-ribosyl)imidazole + ADP + phosphate + H(+) [RHEA:23032]

Sub-pathway: 5-amino-1-(5-phospho-D-ribosyl)imidazole-4-carboxylate from 5-amino-1-(5-phospho-D-ribosyl)imidazole (N5-CAIR route)
Step 1 of 2: 5-(carboxyamino)imidazole ribonucleotide synthase (EC 6.3.4.18). Genes: purK (SAMN04488513_10843, A0A1M6LT84)
  5-amino-1-(5-phospho-beta-D-ribosyl)imidazole + hydrogencarbonate + ATP = 5-carboxyamino-1-(5-phospho-D-ribosyl)imidazole + ADP + phosphate + 2 H(+) [RHEA:19317]
Step 2 of 2: 5-(carboxyamino)imidazole ribonucleotide mutase (EC 5.4.99.18). Genes: purE (SAMN04488513_10842, A0A1M6LT50)
  5-carboxyamino-1-(5-phospho-D-ribosyl)imidazole + H(+) = 5-amino-1-(5-phospho-D-ribosyl)imidazole-4-carboxylate [RHEA:13193]

Sub-pathway: 5-amino-1-(5-phospho-D-ribosyl)imidazole-4-carboxamide from 5-amino-1-(5-phospho-D-ribosyl)imidazole-4-carboxylate
Step 1 of 2: phosphoribosylaminoimidazolesuccinocarboxamide synthase (EC 6.3.2.6). Genes: purC (SAMN04488513_10460, A0A1M6INP9)
  5-amino-1-(5-phospho-D-ribosyl)imidazole-4-carboxylate + L-aspartate + ATP = (2S)-2-[5-amino-1-(5-phospho-beta-D-ribosyl)imidazole-4-carboxamido]succinate + ADP + phosphate + 2 H(+) [RHEA:22628]
Step 2 of 2: adenylosuccinate lyase (EC 4.3.2.2). Genes: SAMN04488513_102407 (A0A1M6FEY4)
  (2S)-2-[5-amino-1-(5-phospho-beta-D-ribosyl)imidazole-4-carboxamido]succinate = 5-amino-1-(5-phospho-beta-D-ribosyl)imidazole-4-carboxamide + fumarate [RHEA:23920]
  N(6)-(1,2-dicarboxyethyl)-AMP = fumarate + AMP [RHEA:16853]

Sub-pathway: formate from 10-formyl-5,6,7,8-tetrahydrofolate
Step 1 of 1: formyltetrahydrofolate deformylase (EC 3.5.1.10). Genes: purU (SAMN04488513_103131, A0A1M6HPY2)
  (6R)-10-formyltetrahydrofolate + H2O = (6S)-5,6,7,8-tetrahydrofolate + formate + H(+) [RHEA:19833]
